Organism: Ostreococcus lucimarinus
Source: MapMan bin assignment (Mercator4 X4, Ensembl Plants 39)

Genes assigned to this bin (2):
- IleS (Isoleucine-tRNA synthetase)
- OSTLU_45389 (hypothetical protein)

MapMan bin: Protein biosynthesis > aminoacyl-tRNA synthetase activities > isoleucine-tRNA ligase
Identifier: 17.2.11
Parent bin: Protein biosynthesis > aminoacyl-tRNA synthetase activities
